# Fatty acid degradation - Ottowia testudinis
KEGG pathway otd00071
Organism: Ottowia testudinis (Prokaryotes > Bacteria > Betaproteobacteria > Ottowia)
Projected from a reference pathway through KEGG orthologs, so not all of it need apply to this organism.
Class: Metabolism > Lipid metabolism

## beta-Oxidation (module M00087, complete in this genome)
(1) Palmitoyl-CoA => trans-Hexadec-2-enoyl-CoA. Palmitoyl-CoA + FAD <=> trans-Hexadec-2-enoyl-CoA + FADH2 (R01279, EC 1.3.8.7). Catalysed by acyl-CoA dehydrogenase: J1M35_14230, J1M35_19030.
(2) trans-Hexadec-2-enoyl-CoA <=> (S)-3-Hydroxyhexadecanoyl-CoA. (S)-3-Hydroxyhexadecanoyl-CoA <=> trans-Hexadec-2-enoyl-CoA + H2O (R04738, EC 4.2.1.17). Catalysed by enoyl-CoA hydratase: J1M35_04395; 3-hydroxyacyl-CoA dehydrogenase / enoyl-CoA hydratase / 3-hydroxybutyryl-CoA epimerase: J1M35_18975.
(3) (S)-3-Hydroxyhexadecanoyl-CoA <=> 3-Oxopalmitoyl-CoA. (S)-3-Hydroxyhexadecanoyl-CoA + NAD+ <=> 3-Oxopalmitoyl-CoA + NADH + H+ (R04737, EC 1.1.1.35). Catalysed by 3-hydroxyacyl-CoA dehydrogenase / enoyl-CoA hydratase / 3-hydroxybutyryl-CoA epimerase: J1M35_18975; 3-hydroxyacyl-CoA dehydrogenase: J1M35_09760, J1M35_18650.
(4) 3-Oxopalmitoyl-CoA <=> Tetradecanoyl-CoA + Acetyl-CoA. Tetradecanoyl-CoA + Acetyl-CoA <=> CoA + 3-Oxopalmitoyl-CoA (R03991, EC 2.3.1.16). Catalysed by acetyl-CoA acyltransferase: J1M35_09765, J1M35_18645.
(5) Tetradecanoyl-CoA => trans-Tetradec-2-enoyl-CoA. Tetradecanoyl-CoA + FAD <=> trans-Tetradec-2-enoyl-CoA + FADH2 (R03990, EC 1.3.8.7). Catalysed by acyl-CoA dehydrogenase: J1M35_14230, J1M35_19030.
(6) trans-Tetradec-2-enoyl-CoA <=> (S)-3-Hydroxytetradecanoyl-CoA. (S)-3-Hydroxytetradecanoyl-CoA <=> trans-Tetradec-2-enoyl-CoA + H2O (R04740, EC 4.2.1.17). Catalysed by enoyl-CoA hydratase: J1M35_04395; 3-hydroxyacyl-CoA dehydrogenase / enoyl-CoA hydratase / 3-hydroxybutyryl-CoA epimerase: J1M35_18975.
(7) (S)-3-Hydroxytetradecanoyl-CoA <=> 3-Oxotetradecanoyl-CoA. (S)-3-Hydroxytetradecanoyl-CoA + NAD+ <=> 3-Oxotetradecanoyl-CoA + NADH (R04739, EC 1.1.1.35). Catalysed by 3-hydroxyacyl-CoA dehydrogenase / enoyl-CoA hydratase / 3-hydroxybutyryl-CoA epimerase: J1M35_18975; 3-hydroxyacyl-CoA dehydrogenase: J1M35_09760, J1M35_18650.
(8) 3-Oxotetradecanoyl-CoA <=> Lauroyl-CoA + Acetyl-CoA. Lauroyl-CoA + Acetyl-CoA <=> CoA + 3-Oxotetradecanoyl-CoA (R03858, EC 2.3.1.16). Catalysed by acetyl-CoA acyltransferase: J1M35_09765, J1M35_18645.
(9) Lauroyl-CoA => 2-trans-Dodecenoyl-CoA. Lauroyl-CoA + FAD <=> 2-trans-Dodecenoyl-CoA + FADH2 (R03857, EC 1.3.8.7). Catalysed by acyl-CoA dehydrogenase: J1M35_14230, J1M35_19030.
(10) 2-trans-Dodecenoyl-CoA <=> (S)-3-Hydroxydodecanoyl-CoA. (S)-3-Hydroxydodecanoyl-CoA <=> 2-trans-Dodecenoyl-CoA + H2O (R04170, EC 4.2.1.17). Catalysed by enoyl-CoA hydratase: J1M35_04395; 3-hydroxyacyl-CoA dehydrogenase / enoyl-CoA hydratase / 3-hydroxybutyryl-CoA epimerase: J1M35_18975.
(11) (S)-3-Hydroxydodecanoyl-CoA <=> 3-Oxododecanoyl-CoA. (S)-3-Hydroxydodecanoyl-CoA + NAD+ <=> 3-Oxododecanoyl-CoA + NADH + H+ (R04741, EC 1.1.1.35). Catalysed by 3-hydroxyacyl-CoA dehydrogenase / enoyl-CoA hydratase / 3-hydroxybutyryl-CoA epimerase: J1M35_18975; 3-hydroxyacyl-CoA dehydrogenase: J1M35_09760, J1M35_18650.
(12) 3-Oxododecanoyl-CoA <=> Decanoyl-CoA + Acetyl-CoA. Decanoyl-CoA + Acetyl-CoA <=> CoA + 3-Oxododecanoyl-CoA (R04742, EC 2.3.1.16). Catalysed by acetyl-CoA acyltransferase: J1M35_09765, J1M35_18645.
(13) Decanoyl-CoA => trans-Dec-2-enoyl-CoA. Decanoyl-CoA + FAD <=> trans-Dec-2-enoyl-CoA + FADH2 (R04754, EC 1.3.8.7). Catalysed by acyl-CoA dehydrogenase: J1M35_14230, J1M35_19030.
(14) trans-Dec-2-enoyl-CoA <=> (S)-Hydroxydecanoyl-CoA. (S)-Hydroxydecanoyl-CoA <=> trans-Dec-2-enoyl-CoA + H2O (R04744, EC 4.2.1.17). Catalysed by enoyl-CoA hydratase: J1M35_04395; 3-hydroxyacyl-CoA dehydrogenase / enoyl-CoA hydratase / 3-hydroxybutyryl-CoA epimerase: J1M35_18975.
(15) (S)-Hydroxydecanoyl-CoA <=> 3-Oxodecanoyl-CoA. (S)-Hydroxydecanoyl-CoA + NAD+ <=> 3-Oxodecanoyl-CoA + NADH + H+ (R04743, EC 1.1.1.35). Catalysed by 3-hydroxyacyl-CoA dehydrogenase: J1M35_09760, J1M35_18650.
(16) 3-Oxodecanoyl-CoA <=> Octanoyl-CoA + Acetyl-CoA. Octanoyl-CoA + Acetyl-CoA <=> CoA + 3-Oxodecanoyl-CoA (R03778, EC 2.3.1.16). Catalysed by acetyl-CoA acyltransferase: J1M35_09765, J1M35_18645.
(17) Octanoyl-CoA => trans-Oct-2-enoyl-CoA. Octanoyl-CoA + FAD <=> trans-Oct-2-enoyl-CoA + FADH2 (R03777, EC 1.3.8.7). Catalysed by acyl-CoA dehydrogenase: J1M35_14230, J1M35_19030.
(18) trans-Oct-2-enoyl-CoA <=> (S)-3-Hydroxyoctanoyl-CoA. (S)-3-Hydroxyoctanoyl-CoA <=> trans-Oct-2-enoyl-CoA + H2O (R04746, EC 4.2.1.17). Catalysed by enoyl-CoA hydratase: J1M35_04395; 3-hydroxyacyl-CoA dehydrogenase / enoyl-CoA hydratase / 3-hydroxybutyryl-CoA epimerase: J1M35_18975.
(19) (S)-3-Hydroxyoctanoyl-CoA <=> 3-Oxooctanoyl-CoA. (S)-3-Hydroxyoctanoyl-CoA + NAD+ <=> 3-Oxooctanoyl-CoA + NADH + H+ (R04745, EC 1.1.1.35). Catalysed by 3-hydroxyacyl-CoA dehydrogenase / enoyl-CoA hydratase / 3-hydroxybutyryl-CoA epimerase: J1M35_18975; 3-hydroxyacyl-CoA dehydrogenase: J1M35_09760, J1M35_18650.
(20) 3-Oxooctanoyl-CoA <=> Hexanoyl-CoA + Acetyl-CoA. Hexanoyl-CoA + Acetyl-CoA <=> CoA + 3-Oxooctanoyl-CoA (R04747, EC 2.3.1.16). Catalysed by acetyl-CoA acyltransferase: J1M35_09765, J1M35_18645.
(21) Hexanoyl-CoA => trans-Hex-2-enoyl-CoA. Hexanoyl-CoA + FAD <=> trans-Hex-2-enoyl-CoA + FADH2 (R04751, EC 1.3.8.1, 1.3.8.7). Catalysed by butyryl-CoA dehydrogenase: J1M35_20355; acyl-CoA dehydrogenase: J1M35_14230, J1M35_19030.
(22) trans-Hex-2-enoyl-CoA <=> (S)-Hydroxyhexanoyl-CoA. (S)-Hydroxyhexanoyl-CoA <=> trans-Hex-2-enoyl-CoA + H2O (R04749, EC 4.2.1.17). Catalysed by enoyl-CoA hydratase: J1M35_04395; 3-hydroxyacyl-CoA dehydrogenase / enoyl-CoA hydratase / 3-hydroxybutyryl-CoA epimerase: J1M35_18975.
(23) (S)-Hydroxyhexanoyl-CoA <=> 3-Oxohexanoyl-CoA. (S)-Hydroxyhexanoyl-CoA + NAD+ <=> 3-Oxohexanoyl-CoA + NADH + H+ (R04748, EC 1.1.1.35). Catalysed by 3-hydroxyacyl-CoA dehydrogenase / enoyl-CoA hydratase / 3-hydroxybutyryl-CoA epimerase: J1M35_18975; 3-hydroxyacyl-CoA dehydrogenase: J1M35_09760, J1M35_18650.
(24) 3-Oxohexanoyl-CoA <=> Butanoyl-CoA + Acetyl-CoA. Acetyl-CoA + Butanoyl-CoA <=> CoA + 3-Oxohexanoyl-CoA (R01177, EC 2.3.1.16, 2.3.1.9). Catalysed by acetyl-CoA C-acetyltransferase: J1M35_12960, J1M35_13215, J1M35_18985, J1M35_20330, J1M35_09765; acetyl-CoA acyltransferase: J1M35_09765, J1M35_18645.
(25) Butanoyl-CoA => Crotonoyl-CoA. Butanoyl-CoA + FAD <=> FADH2 + Crotonoyl-CoA (R01175, EC 1.3.8.1, 1.3.8.7). Catalysed by butyryl-CoA dehydrogenase: J1M35_20355; acyl-CoA dehydrogenase: J1M35_14230, J1M35_19030.
(26) Crotonoyl-CoA <=> (S)-3-Hydroxybutanoyl-CoA. (S)-3-Hydroxybutanoyl-CoA <=> Crotonoyl-CoA + H2O (R03026, EC 4.2.1.17). Catalysed by enoyl-CoA hydratase: J1M35_04395; 3-hydroxyacyl-CoA dehydrogenase / enoyl-CoA hydratase / 3-hydroxybutyryl-CoA epimerase: J1M35_18975.
(27) (S)-3-Hydroxybutanoyl-CoA <=> Acetoacetyl-CoA. (S)-3-Hydroxybutanoyl-CoA + NAD+ <=> Acetoacetyl-CoA + NADH + H+ (R01975, EC 1.1.1.35). Catalysed by 3-hydroxyacyl-CoA dehydrogenase / enoyl-CoA hydratase / 3-hydroxybutyryl-CoA epimerase: J1M35_18975; 3-hydroxyacyl-CoA dehydrogenase: J1M35_09760, J1M35_18650.
(28) Acetoacetyl-CoA <=> Acetyl-CoA. 2 Acetyl-CoA <=> CoA + Acetoacetyl-CoA (R00238, EC 2.3.1.16, 2.3.1.9). Catalysed by acetyl-CoA C-acetyltransferase: J1M35_12960, J1M35_13215, J1M35_18985, J1M35_20330, J1M35_09765; acetyl-CoA acyltransferase: J1M35_09765, J1M35_18645.

## Further reactions
  Hexadecanoic acid <=> Palmitoyl-CoA. ATP + Hexadecanoic acid + CoA <=> AMP + Palmitoyl-CoA + Diphosphate (R01280, EC 6.2.1.3). Catalysed by long-chain-fatty-acid---CoA ligase: J1M35_02460, J1M35_18100, J1M35_19010, J1M35_19320.
  (S)-3-Hydroxybutanoyl-CoA <=> (R)-3-Hydroxybutanoyl-CoA (R03276, EC 5.1.2.3). Catalysed by 3-hydroxyacyl-CoA dehydrogenase / enoyl-CoA hydratase / 3-hydroxybutyryl-CoA epimerase: J1M35_18975.
  Glutaryl-CoA => Crotonoyl-CoA. Glutaryl-CoA + FAD <=> FADH2 + Crotonoyl-CoA + CO2 (R02487, EC 1.3.8.6). Catalysed by glutaryl-CoA dehydrogenase: J1M35_07235.
  Primary alcohol <=> Aldehyde. Primary alcohol + NAD+ <=> Aldehyde + NADH + H+ (R00623, EC 1.1.1.1). Catalysed by S-(hydroxymethyl)glutathione dehydrogenase / alcohol dehydrogenase: J1M35_00575; alcohol dehydrogenase, propanol-preferring: J1M35_02365.
  Aldehyde <=> Fatty acid. Aldehyde + NAD+ + H2O <=> Fatty acid + NADH + H+ (R00631, EC 1.2.1.3). Catalysed by aldehyde dehydrogenase (NAD+): J1M35_13685.

## Modules complete in this genome
  beta-Oxidation, acyl-CoA synthesis (M00086)
  beta-Oxidation (M00087)
